FMN biosynthesis in Lacrimispora xylanisolvens

Class: Cofactor biosynthesis. Proteins placed by automatic annotation (unreviewed entries).

Sub-pathway: FMN from riboflavin (ATP route)
Step 1 of 1: riboflavin kinase (EC 2.7.1.26); FAD synthase (EC 2.7.7.2). Genes: BXY41_102454 (A0A2S6HXM8)
  riboflavin + ATP = FMN + ADP + H(+) [RHEA:14357]
  FMN + ATP + H(+) = FAD + diphosphate [RHEA:17237]
